L-tryptophan degradation via kynurenine pathway in Streptomyces triticiradicis

Class: Amino-acid degradation. Proteins placed by automatic annotation (unreviewed entries).

Sub-pathway: L-kynurenine from L-tryptophan
Step 1 of 2: tryptophan 2,3-dioxygenase (EC 1.13.11.11). Genes: kynA (F8144_16680, A0A7J5DFN3)
  L-tryptophan + O2 = N-formyl-L-kynurenine [RHEA:24536]
